# Nitrogen metabolism - Daphnia pulicaria
KEGG pathway dpz00910
Organism: Daphnia pulicaria (Eukaryotes > Animals > other Arthropods > Crustaceans)
Genes are placed on KEGG's reference pathway by orthology. The organism may not use every step.
Class: Metabolism > Energy metabolism

The biological process of the nitrogen cycle is a complex interplay among different microorganisms catalyzing different reactions, where nitrogen is found in various oxidation states ranging from +5 in nitrate to -3 in ammonia. The core nitrogen cycle involves four reduction pathways and two oxidation pathways. Nitrogen fixation is the process of reducing atmospheric molecular nitrogen to ammonia, a biologically useful reduced form incorporated into amino acids and other vital compounds. The ability of fixing atmospheric nitrogen by the nitrogenase enzyme complex is present in restricted prokaryotes (diazotrophs). The other reduction pathways are assimilatory nitrate reduction and dissimilatory nitrate reduction both for conversion to ammonia, and denitrification. Denitrification is a respiration in which nitrate or nitrite is reduced as a terminal electron acceptor under low oxygen or anoxic conditions, producing gaseous nitrogen compounds (N2, NO and N2O) to the atmosphere. The two oxidation pathways are nitrification and anaerobic ammonium oxidation (anammox). Nitrification is the oxidation of ammonia (NH3) with oxygen into nitrite followed by the oxidation of nitrite into nitrate. The first step is performed by ammonia-oxidizing microorganisms (e.g., Nitrosomonas and Nitrosococcus) and the second step by nitrite-oxidizing microorganisms (e.g., Nitrobacter). Anammox is a biochemical process of oxidizing ammonium (NH4+) into dinitrogen gas (N2) using nitrite as an electron acceptor. It occurs in the anammoxosome, a membrane bound compartment inside the cytoplasm, of anammox bacteria (e.g., Planctomycetes).

Reactions:
- Ammonia => L-Glutamine. ATP + L-Glutamate + Ammonia <=> ADP + Orthophosphate + L-Glutamine (R00253, EC 6.3.1.2). Catalysed by glutamine synthetase: 124329147.
- L-Glutamate <=> Ammonia. L-Glutamate + NAD+ + H2O <=> 2-Oxoglutarate + Ammonia + NADH + H+ (R00243, EC 1.4.1.3). Catalysed by glutamate dehydrogenase (NAD(P)+): Gdh (124348941).
- L-Glutamate <=> Ammonia. L-Glutamate + NADP+ + H2O <=> 2-Oxoglutarate + Ammonia + NADPH + H+ (R00248, EC 1.4.1.3). Catalysed by glutamate dehydrogenase (NAD(P)+): Gdh.
- L-Glutamine => L-Glutamate. 2 L-Glutamate + NAD+ <=> L-Glutamine + 2-Oxoglutarate + NADH + H+ (R00093, EC 1.4.1.14). Catalysed by glutamate synthase (NADH): 124316122.
- CO2 => HCO3-. HCO3- + H+ <=> CO2 + H2O (R10092, EC 4.2.1.1). Catalysed by carbonic anhydrase: 124327261, 124327273, 124311299; carbonic anhydrase: CAHbeta (124336415).
